MapMan bin: Protein homeostasis > ubiquitin-proteasome system > membrane-associated protein degradation > ER-associated protein degradation (ERAD) > substrate processing
Species: Sequoiadendron giganteum
Database: MapMan bin assignment (PLAZA 5.0)
Identifier: 19.2.4.2.3
Parent bin: Protein homeostasis > ubiquitin-proteasome system > membrane-associated protein degradation > ER-associated protein degradation (ERAD)
Child terms with annotated genes: Protein homeostasis > ubiquitin-proteasome system > membrane-associated protein degradation > ER-associated protein degradation (ERAD) > substrate processing > E4 multiubiquitination enzyme (UFD2) (1); Protein homeostasis > ubiquitin-proteasome system > membrane-associated protein degradation > ER-associated protein degradation (ERAD) > substrate processing > ubiquitin-binding adaptor (UFD3) (2); Protein homeostasis > ubiquitin-proteasome system > membrane-associated protein degradation > ER-associated protein degradation (ERAD) > substrate processing > deubiquinating protease (OTU1) (1); Protein homeostasis > ubiquitin-proteasome system > membrane-associated protein degradation > ER-associated protein degradation (ERAD) > substrate processing > deglycosylating peptide:N-glycanase (PNG1) (1)

Protein homeostasis > ubiquitin-proteasome system > membrane-associated protein degradation > ER-associated protein degradation (ERAD) > substrate processing > E4 multiubiquitination enzyme (UFD2) (1):
SEGI_13711

Protein homeostasis > ubiquitin-proteasome system > membrane-associated protein degradation > ER-associated protein degradation (ERAD) > substrate processing > ubiquitin-binding adaptor (UFD3) (2):
SEGI_27412 SEGI_07035

Protein homeostasis > ubiquitin-proteasome system > membrane-associated protein degradation > ER-associated protein degradation (ERAD) > substrate processing > deubiquinating protease (OTU1) (1):
SEGI_13679

Protein homeostasis > ubiquitin-proteasome system > membrane-associated protein degradation > ER-associated protein degradation (ERAD) > substrate processing > deglycosylating peptide:N-glycanase (PNG1) (1):
SEGI_17604
